Metabolism of xenobiotics by cytochrome P450 in unclassified Lachnoclostridium (metagenomic species pangenome msp_0049)
Subsystem of Gut microbiome atlas model msp_0049, a genome-scale metabolic model of unclassified Lachnoclostridium (metagenomic species pangenome msp_0049). It holds 19 reactions.
The model file names no subsystems; reactions are grouped by the subsystem or pathway that their identifiers have in BiGG, VMH, KEGG or MetaCyc, so a group may be only a fragment of its pathway.

1. 1,2-Dihydronaphthalene-1,2-diol dehydrogenase, EC 1.3.1.20
   NADP + 1,2-Dihydronaphthalene-1,2-diol → NADPH + H+ + 1,2-Naphthalenediol  (cytosol)

2. 2,2-Dichloroacetaldehyde:glutathione R-transferase, EC 2.5.1.18
   S-(2,2-Dichloro-1-hydroxy)ethyl glutathione → GSH + 2,2-Dichloroacetaldehyde  (cytosol)

3. RX:glutathione R-transferase, EC 2.5.1.18
   GSH + (1R,2S)-Naphthalene epoxide → (1R)-Hydroxy-(2R)-glutathionyl-1,2-dihydronaphthalene  (cytosol)

4. RX:glutathione R-transferase, EC 2.5.1.18
   GSH + (1S,2R)-Naphthalene epoxide → (1R)-Glutathionyl-(2R)-hydroxy-1,2-dihydronaphthalene  (cytosol)

5. RX:glutathione R-transferase, EC 2.5.1.18
   GSH + (1S,2R)-Naphthalene epoxide → (1S)-Hydroxy-(2S)-glutathionyl-1,2-dihydronaphthalene  (cytosol)

6. 1-Nitronaphthalene-7,8-oxide:glutathione R-transferase, EC 2.5.1.18
   GSH + 1-Nitronaphthalene-7,8-oxide → 1-Nitro-7-hydroxy-8-glutathionyl-7,8-dihydronaphthalene  (cytosol)

7. 1-Nitronaphthalene-7,8-oxide:glutathione R-transferase, EC 2.5.1.18
   GSH + 1-Nitronaphthalene-7,8-oxide → 1-Nitro-7-glutathionyl-8-hydroxy-7,8-dihydronaphthalene  (cytosol)

8. 1-Nitronaphthalene-5,6-oxide:glutathione R-transferase, EC 2.5.1.18
   GSH + 1-Nitronaphthalene-5,6-oxide → 1-Nitro-5-hydroxy-6-glutathionyl-5,6-dihydronaphthalene  (cytosol)

9. 1-Nitronaphthalene-5,6-oxide:glutathione R-transferase, EC 2.5.1.18
   GSH + 1-Nitronaphthalene-5,6-oxide → 1-Nitro-5-glutathionyl-6-hydroxy-5,6-dihydronaphthalene  (cytosol)

10. Bromobenzene-3,4-oxide:glutathione R-transferase, EC 2.5.1.18
   GSH + Bromobenzene-3,4-oxide ⇌ 3,4-Dihydro-3-hydroxy-4-S-glutathionyl bromobenzene  (cytosol)

11. Bromobenzene-2,3-oxide:glutathione R-transferase, EC 2.5.1.18
   GSH + Bromobenzene-2,3-oxide ⇌ 2,3-Dihydro-2-S-glutathionyl-3-hydroxy bromobenzene  (cytosol)

12. Benzo[a]pyrene-4,5-oxide:glutathione R-transferase, EC 2.5.1.18
   GSH + Benzo[a]pyrene-4,5-oxide → 4,5-Dihydro-4-hydroxy-5-S-glutathionyl-benzo[a]pyrene  (cytosol)

13. Benzo[a]pyrene-7,8-diol:glutathione R-transferase, EC 2.5.1.18
   GSH + Benzo[a]pyrene-7,8-diol ⇌ H2O + 7,8-Dihydro-7-hydroxy-8-S-glutathionyl-benzo[a]pyrene  (cytosol)

14. 1,1-Dichloroethylene epoxide:glutathione R-transferase, EC 2.5.1.18
   GSH + 2,2-Dichlorooxirane ⇌ H+ + Cl- + 2-(S-Glutathionyl)acetyl chloride  (cytosol)

15. Chloroacetyl chloride:glutathione R-transferase, EC 2.5.1.18
   GSH + Chloroacetyl chloride ⇌ H+ + Cl- + S-(2-Chloroacetyl)glutathione  (cytosol)

16. Trichloroethene:glutathione R-transferase, EC 2.5.1.18
   GSH + TCE ⇌ H+ + Cl- + DCVG  (cytosol)

17. 2-(S-Glutathionyl)acetyl chloride:glutathione R-transferase, EC 2.5.1.18
   GSH + 2-(S-Glutathionyl)acetyl chloride ⇌ H+ + Cl- + 2-(S-Glutathionyl)acetyl glutathione  (cytosol)

18. 1,2-Dibromoethane:glutathione R-transferase, EC 2.5.1.18
   GSH + 1,2-Dibromoethane ⇌ H+ + 2 HBr + Glutathione episulfonium ion  (cytosol)

19. 2-Bromoacetaldehyde:glutathione R-transferase, EC 2.5.1.18
   GSH + 2-Bromoacetaldehyde ⇌ H+ + HBr + S-(Formylmethyl)glutathione  (cytosol)